EMBL GEMs Parvularcula bermudensis HTCC2503: TCA cycle
Organism: Parvularcula bermudensis HTCC2503
3 reactions and 3 genes.
The model file names no subsystems; reactions are grouped by the subsystem or pathway that their identifiers have in BiGG, VMH, KEGG or MetaCyc, so a group may be only a fragment of its pathway.

- Fumarate + Menaquinol 6 => Succinate + Menaquinone 6 in the cytosol. FRD5 (EC 1.3.99.1), no gene assigned.
- NAD+ + Dihydrolipoamide => H+ + NADH + Lipoamide in the cytosol. Pyruvate dehydrogenase (dihydrolipoamide dehydrogenase) reversible (EC 1.8.1.4), encoded by WP_013300801.1 or WP_013300814.1.
- 2-Oxoglutarate + H+ + Lipoamide <=> CO2 + S Succinyldihydrolipoamide in the cytosol. Oxoglutarate dehydrogenase (lipoamide) (EC 1.2.4.2), encoded by WP_013301038.1.